ZNF420
Organism: Homo sapiens
Evidence: text mining, prediction, high-throughput screens or automatic expansion of pathway diagrams; not curated as such by hand
Identifier: Q8TAQ5
Protein name: Zinc finger protein 420

Text-mined or predicted regulation:
- Transcription factors without a cited paper, each regulates transcription of ZNF420: E2F1, E2F4, EGR1, ETS1, TFAP2C [PAZAR, DoRothEA confidence D]; SETDB1, THAP11, ZNF274 [ReMap, DoRothEA confidence D]; SIX5 [ENCODE-proximal]